MapMan bin: Phytohormone action > signalling peptides > NCRP (non-cysteine-rich-peptide) category > TDL-peptide activity > TDL-peptide receptor (EMS1/MSP1)
Species: Arabidopsis thaliana
Database: MapMan bin assignment (PLAZA 5.0)
Identifier: 11.10.1.7.2
Parent bin: Phytohormone action > signalling peptides > NCRP (non-cysteine-rich-peptide) category > TDL-peptide activity

Genes assigned to this bin (1):
- EMS1 (Leucine-rich repeat transmembrane protein kinase)
